Histidine metabolism in Nocardia paucivorans NBRC 100373
Subsystem of EMBL GEMs Nocardia paucivorans NBRC 100373, a genome-scale metabolic model of Nocardia paucivorans NBRC 100373. It holds 10 reactions and 12 genes.
The model file names no subsystems; reactions are grouped by the subsystem or pathway that their identifiers have in BiGG, VMH, KEGG or MetaCyc, so a group may be only a fragment of its pathway.

reaction | equation | compartment | EC | gene rule | PMID
PRPPS: Phosphoribosylpyrophosphate synthetase | ATP + Alpha-D-Ribose 5-phosphate <=> AMP + H+ + 5-Phospho-alpha-D-ribose 1-diphosphate | cytosol | 2.7.6.1 | WP_040792094.1 | -
ATPPRT: ATP phosphoribosyltransferase | ATP + 5-Phospho-alpha-D-ribose 1-diphosphate => Diphosphate + 1-(5-Phosphoribosyl)-ATP | cytosol | 2.4.2.17 | WP_040790990.1 | -
PRATPP: Phosphoribosyl-ATP pyrophosphatase | H2O + 1-(5-Phosphoribosyl)-ATP => H+ + Diphosphate + 1-(5-Phosphoribosyl)-AMP | cytosol | 3.6.1.31 | WP_040790991.1 | -
PRAMPC: Phosphoribosyl-AMP cyclohydrolase | H2O + 1-(5-Phosphoribosyl)-AMP => 1-(5-Phosphoribosyl)-5-[(5-phosphoribosylamino)methylideneamino]imidazole-4-carboxamide | cytosol | 3.5.4.19 | WP_040790244.1 | -
PRMICI: 1-(5-phosphoribosyl)-5-[(5-phosphoribosylamino)methylideneamino)imidazole-4-carboxamide isomerase | 1-(5-Phosphoribosyl)-5-[(5-phosphoribosylamino)methylideneamino]imidazole-4-carboxamide <=> 5-[(5-phospho-1-deoxyribulos-1-ylamino)methylideneamino]-1-(5-phosphoribosyl)imidazole-4-carboxamide | cytosol | 5.3.1.16 | WP_040790240.1 | -
IG3PS: Imidazole-glycerol-3-phosphate synthase | L-Glutamine + 5-[(5-phospho-1-deoxyribulos-1-ylamino)methylideneamino]-1-(5-phosphoribosyl)imidazole-4-carboxamide => 5-Amino-1-(5-Phospho-D-ribosyl)imidazole-4-carboxamide + D-erythro-1-(Imidazol-4-yl)glycerol 3-phosphate + L-Glutamate + H+ | cytosol | 4.1.3.- | WP_040790242.1 | -
IGPDH: Imidazoleglycerol-phosphate dehydratase | D-erythro-1-(Imidazol-4-yl)glycerol 3-phosphate => H2O + 3-(Imidazol-4-yl)-2-oxopropyl phosphate | cytosol | 4.2.1.19 | WP_040790238.1 | -
HSTPT: Histidinol-phosphate transaminase | L-Glutamate + 3-(Imidazol-4-yl)-2-oxopropyl phosphate => 2-Oxoglutarate + L-Histidinol phosphate | cytosol | 2.6.1.9 | WP_040787854.1 or WP_051133007.1 or WP_083874179.1 | -
HISTP: Histidinol-phosphatase | H2O + L-Histidinol phosphate => L-Histidinol + Phosphate | cytosol | 3.1.3.15 | WP_040791675.1 | -
HISTD: Histidinol dehydrogenase | H2O + L-Histidinol + 2 NAD+ => 3 H+ + L-Histidine + 2 NADH | cytosol | 1.1.1.23 | WP_040790236.1 | -

Genes: WP_040790990.1, WP_040790236.1, WP_040791675.1, WP_040787854.1, WP_051133007.1, WP_083874179.1, WP_040790242.1, WP_040790238.1, WP_040790244.1, WP_040790991.1, WP_040790240.1, WP_040792094.1